Pathway: Lysine biosynthesis - Arcobacter nitrofigilis
KEGG pathway ant00300
Organism: Arcobacter nitrofigilis (Prokaryotes > Bacteria > Campylobacterota > Arcobacter)
Genes are placed on KEGG's reference pathway by orthology. The organism may not use every step.
Class: Metabolism > Amino acid metabolism

Lysine biosynthesis, succinyl-DAP pathway, aspartate => lysine (module M00016, complete in this genome):
(1) L-Aspartate => 4-Phospho-L-aspartate. ATP + L-Aspartate <=> ADP + 4-Phospho-L-aspartate (R00480, EC 2.7.2.4). Catalysed by aspartate kinase: Arnit_1733, Arnit_2466.
(2) 4-Phospho-L-aspartate => L-Aspartate 4-semialdehyde. L-Aspartate 4-semialdehyde + Orthophosphate + NADP+ <=> 4-Phospho-L-aspartate + NADPH + H+ (R02291, EC 1.2.1.11). Catalysed by aspartate-semialdehyde dehydrogenase: Arnit_2232.
(3) L-Aspartate 4-semialdehyde => (2S,4S)-4-Hydroxy-2,3,4,5-tetrahydrodipicolinate. L-Aspartate 4-semialdehyde + Pyruvate <=> (2S,4S)-4-Hydroxy-2,3,4,5-tetrahydrodipicolinate + H2O (R10147, EC 4.3.3.7). Catalysed by 4-hydroxy-tetrahydrodipicolinate synthase: Arnit_2127.
(4) (2S,4S)-4-Hydroxy-2,3,4,5-tetrahydrodipicolinate => 2,3,4,5-Tetrahydrodipicolinate. 2,3,4,5-Tetrahydrodipicolinate + NAD+ + H2O <=> (2S,4S)-4-Hydroxy-2,3,4,5-tetrahydrodipicolinate + NADH + H+ (R04198, EC 1.17.1.8). Catalysed by 4-hydroxy-tetrahydrodipicolinate reductase: Arnit_0450. Alternatively: 2,3,4,5-Tetrahydrodipicolinate + NADP+ + H2O <=> (2S,4S)-4-Hydroxy-2,3,4,5-tetrahydrodipicolinate + NADPH + H+ (R04199, EC 1.17.1.8). Catalysed by 4-hydroxy-tetrahydrodipicolinate reductase: Arnit_0450.
(5) 2,3,4,5-Tetrahydrodipicolinate => N-Succinyl-2-L-amino-6-oxoheptanedioate. Succinyl-CoA + 2,3,4,5-Tetrahydrodipicolinate + H2O <=> CoA + N-Succinyl-2-L-amino-6-oxoheptanedioate (R04365, EC 2.3.1.117). Catalysed by 2,3,4,5-tetrahydropyridine-2,6-dicarboxylate N-succinyltransferase: Arnit_1397.
(6) N-Succinyl-2-L-amino-6-oxoheptanedioate <=> N-Succinyl-LL-2,6-diaminoheptanedioate. N-Succinyl-LL-2,6-diaminoheptanedioate + 2-Oxoglutarate <=> N-Succinyl-2-L-amino-6-oxoheptanedioate + L-Glutamate (R04475, EC 2.6.1.17). Catalysed by acetylornithine/N-succinyldiaminopimelate aminotransferase: Arnit_2762.
(7) N-Succinyl-LL-2,6-diaminoheptanedioate => LL-2,6-Diaminoheptanedioate. N-Succinyl-LL-2,6-diaminoheptanedioate + H2O <=> Succinate + LL-2,6-Diaminoheptanedioate (R02734, EC 3.5.1.18). Catalysed by succinyl-diaminopimelate desuccinylase: Arnit_1422, Arnit_1562.
(8) LL-2,6-Diaminoheptanedioate <=> meso-2,6-Diaminoheptanedioate (R02735, EC 5.1.1.7). Catalysed by diaminopimelate epimerase: Arnit_0225.
(9) meso-2,6-Diaminoheptanedioate => L-Lysine. meso-2,6-Diaminoheptanedioate <=> L-Lysine + CO2 (R00451, EC 4.1.1.20). Catalysed by diaminopimelate decarboxylase: Arnit_0426.

Further reactions:
2-Oxoadipate <=> L-2-Aminoadipate. L-2-Aminoadipate + 2-Oxoglutarate <=> 2-Oxoadipate + L-Glutamate (R01939, EC 2.6.1.39). Catalysed by 2-aminoadipate transaminase: Arnit_2813.
meso-2,6-Diaminoheptanedioate => UDP-N-acetylmuramoyl-L-alanyl-gamma-D-glutamyl-meso-2,6-diaminopimelate. ATP + UDP-N-acetylmuramoyl-L-alanyl-D-glutamate + meso-2,6-Diaminoheptanedioate <=> ADP + Orthophosphate + UDP-N-acetylmuramoyl-L-alanyl-gamma-D-glutamyl-meso-2,6-diaminopimelate (R02788, EC 6.3.2.13). Catalysed by UDP-N-acetylmuramoyl-L-alanyl-D-glutamate--2,6-diaminopimelate ligase: Arnit_0771.
UDP-N-acetylmuramoyl-L-alanyl-gamma-D-glutamyl-meso-2,6-diaminopimelate => UDP-N-acetylmuramoyl-L-alanyl-D-glutamyl-6-carboxy-L-lysyl-D-alanyl-D-alanine. ATP + UDP-N-acetylmuramoyl-L-alanyl-gamma-D-glutamyl-meso-2,6-diaminopimelate + D-Alanyl-D-alanine <=> ADP + Orthophosphate + UDP-N-acetylmuramoyl-L-alanyl-D-glutamyl-6-carboxy-L-lysyl-D-alanyl-D-alanine (R04617, EC 6.3.2.10). Catalysed by UDP-N-acetylmuramoyl-tripeptide--D-alanyl-D-alanine ligase: Arnit_1085.
L-Homoserine <=> L-Aspartate 4-semialdehyde. L-Homoserine + NAD+ <=> L-Aspartate 4-semialdehyde + NADH + H+ (R01773, EC 1.1.1.3). Catalysed by homoserine dehydrogenase: Arnit_0167.
L-Homoserine <=> L-Aspartate 4-semialdehyde. L-Homoserine + NADP+ <=> L-Aspartate 4-semialdehyde + NADPH + H+ (R01775, EC 1.1.1.3). Catalysed by homoserine dehydrogenase: Arnit_0167.

Modules complete in this genome:
Lysine biosynthesis, succinyl-DAP pathway, aspartate => lysine (M00016)
